GMP biosynthesis via salvage pathway in Paracoccus sphaerophysae

Class: Purine metabolism. Proteins placed by automatic annotation (unreviewed entries).

Sub-pathway: GMP from guanine
Step 1 of 1: hypoxanthine phosphoribosyltransferase (EC 2.4.2.8); xanthine phosphoribosyltransferase (EC 2.4.2.22). Genes: gpt (IC63_05380, A0A099FCK7)
  IMP + diphosphate = hypoxanthine + 5-phospho-alpha-D-ribose 1-diphosphate [RHEA:17973]
  GMP + diphosphate = guanine + 5-phospho-alpha-D-ribose 1-diphosphate [RHEA:25424]
  XMP + diphosphate = xanthine + 5-phospho-alpha-D-ribose 1-diphosphate [RHEA:10800]
